# Sphingolipid metabolism - Globicatella sanguinis
KEGG pathway gsg00600
Organism: Globicatella sanguinis (Prokaryotes > Bacteria > Bacilli > Globicatella)
Derived from the reference map by orthology, which does not show that the pathway is active here.
Class: Metabolism > Lipid metabolism

Reactions
- Digalactosylceramide => Galactosylceramide. Digalactosylceramide + H2O <=> Galactosylceramide + D-Galactose (R04019, EC 3.2.1.22). Catalysed by alpha-galactosidase: CYJ72_004735.
- Lactosylceramide => Glucosylceramide. Lactosylceramide + H2O <=> Glucosylceramide + D-Galactose (R03355, EC 3.2.1.23). Catalysed by beta-galactosidase: CYJ72_008495, CYJ72_009870, CYJ72_010030.
- Gangliotriaosylceramide-II3 sulfate => Lactosylceramide sulfate. Gangliotriaosylceramide-II3 sulfate + H2O <=> Lactosylceramide sulfate + N-Acetyl-D-galactosamine (R12963, EC 3.2.1.52). Catalysed by hexosaminidase: CYJ72_009675, CYJ72_010680.
- GM4 => Galactosylceramide. Galactosylceramide + N-Acetylneuraminate <=> GM4 + H2O (R04018, EC 3.2.1.18). Catalysed by sialidase-1: CYJ72_010015.
- Globoside => alpha-D-Galactosyl-(1->4)-beta-D-galactosyl-(1->4)-beta-D-glucosyl-(1<->1)-ceramide. alpha-D-Galactosyl-(1->4)-beta-D-galactosyl-(1->4)-beta-D-glucosyl-(1<->1)-ceramide + N-Acetyl-D-galactosamine <=> Globoside + H2O (R04184, EC 3.2.1.52). Catalysed by hexosaminidase: CYJ72_009675, CYJ72_010680.
- alpha-D-Galactosyl-(1->4)-beta-D-galactosyl-(1->4)-beta-D-glucosyl-(1<->1)-ceramide => Lactosylceramide. alpha-D-Galactosyl-(1->4)-beta-D-galactosyl-(1->4)-beta-D-glucosyl-(1<->1)-ceramide + H2O <=> D-Galactose + Lactosylceramide (R03618, EC 3.2.1.22). Catalysed by alpha-galactosidase: CYJ72_004735.
- N-Acetyl-D-galactosaminyl-(N-acetylneuraminyl)-D-galactosyl-D-glucosylceramide => GM3. N-Acetyl-D-galactosaminyl-(N-acetylneuraminyl)-D-galactosyl-D-glucosylceramide + H2O <=> GM3 + N-Acetyl-D-galactosamine (R04586, EC 3.2.1.52). Catalysed by hexosaminidase: CYJ72_009675, CYJ72_010680.
- GM3 => Lactosylceramide. Lactosylceramide + N-Acetylneuraminate <=> GM3 + H2O (R03491, EC 3.2.1.18). Catalysed by sialidase-1: CYJ72_010015.
- GA2 => Lactosylceramide. GA2 + H2O <=> Lactosylceramide + N-Acetyl-D-galactosamine (R03492, EC 3.2.1.52). Catalysed by hexosaminidase: CYJ72_009675, CYJ72_010680.

Compounds on the reference map, across all species
L-Serine; Palmitoyl-CoA; N-Acylsphingosine; Sphingosine; Ethanolamine phosphate; Sphingomyelin; Sphinganine; Sphinganine 1-phosphate; Glucosylceramide; Lactosylceramide; Psychosine; Galactosylceramide; 3-Dehydrosphinganine; Ceramide 1-phosphate; D-Glucosylsphingosine; Globoside; Lactosylceramide sulfate; Sphingosyl-phosphocholine; GM3; alpha-D-Galactosyl-(1->4)-beta-D-galactosyl-(1->4)-beta-D-glucosyl-(1<->1)-ceramide; N-Acetyl-D-galactosaminyl-(N-acetylneuraminyl)-D-galactosyl-D-glucosylceramide; D-Galactosyl-N-acetyl-D-galactosaminyl-(N-acetylneuraminyl)-D-galactosyl-D-glucosylceramide; Ceramide 2-aminoethylphosphonate; Ceramide phosphoethanolamine; Sphingosine 1-phosphate; Sulfatide; Digalactosylceramide; Digalactosylceramide sulfate; GM4; GA2; GA1; Dihydroceramide; Phytosphingosine; Phytoceramide; Gangliotriaosylceramide-II3 sulfate

Related pathways
- Glycine, serine and threonine metabolism
